One subsystem of EMBL GEMs Streptomyces coelicolor A3 2, a genome-scale metabolic model of Streptomyces coelicolor A3 2: 111 reactions and 133 genes.
The model file names no subsystems; reactions are grouped by the subsystem or pathway that their identifiers have in BiGG, VMH, KEGG or MetaCyc, so a group may be only a fragment of its pathway.

1. S-Propane-1,2-diol facilitated transport
   (S)-Propane-1,2-diol [extracellular space] <=> (S)-Propane-1,2-diol [cytosol]
   Genes: NP_628239.1

2. 2hh24dd hydratase
   H2O + 2-Hydroxyhepta-2-4-dienedioate => 2,4-Dihydroxyhept-2-enedioate  (cytosol)
   Genes: NP_626037.1

3. 2,4-dihydroxyhept-2-ene-1,7-dioic acid aldolase, EC 4.1.2.52
   2,4-Dihydroxyhept-2-enedioate => Pyruvate + Succinic semialdehyde  (cytosol)

4. 2-dehydro-3-deoxy-6-phosphogalactonate aldolase, EC 4.1.2.55
   2-Dehydro-3-deoxy-D-galactonate 6-phosphate <=> Glyceraldehyde 3-phosphate + Pyruvate  (cytosol)

5. Tagatose-bisphosphate aldolase, EC 4.1.2.40
   D-Tagatose 1,6-biphosphate <=> Dihydroxyacetone phosphate + Glyceraldehyde 3-phosphate  (cytosol)
   Genes: NP_629971.1 and NP_629975.1

6. Glycerol-3-phosphate dehydrogenase (NADP), EC 1.1.1.94
   Glycerol 3-phosphate + Nicotinamide adenine dinucleotide phosphate <=> Dihydroxyacetone phosphate + H+ + Nicotinamide adenine dinucleotide phosphate - reduced  (cytosol)
   Genes: NP_639735.1

7. Rhamnulose-1-phosphate aldolase, EC 4.1.2.19
   L-Rhamnulose 1-phosphate <=> Dihydroxyacetone phosphate + L-Lactaldehyde  (cytosol)

8. Lactaldehyde dehydrogenase, EC 1.2.1.22
   H2O + L-Lactaldehyde + Nicotinamide adenine dinucleotide => 2 H+ + L-Lactate + Nicotinamide adenine dinucleotide - reduced  (cytosol)
   Genes: NP_625464.1 or NP_625979.1 or NP_627626.1 or NP_627689.1 or NP_629066.1

9. Methylisocitrate lyase, EC 4.1.3.30
   Methylisocitrate <=> Pyruvate + Succinate  (cytosol)
   Genes: NP_630248.1 or NP_733649.1

10. 3-hydroxycinnamate hydroxylase, EC 1.14.13.127
   3-hydroxycinnamic acid + H+ + Nicotinamide adenine dinucleotide - reduced + O2 => 2,3-dihydroxicinnamic acid + H2O + Nicotinamide adenine dinucleotide  (cytosol)
   Genes: NP_631667.1

11. 2,3-dihydroxycinnamate 1,2-dioxygenase, EC 1.13.11.16
   2,3-dihydroxicinnamic acid + O2 => H+ + 2-hydroxy-6-ketononatrienedioate  (cytosol)

12. 2-hydroxy-6-ketononotrienedioate hydrolase, EC 3.7.1.14
   H2O + 2-hydroxy-6-ketononatrienedioate => Fumarate + H+ + 2-Oxopent-4-enoate  (cytosol)
   Genes: NP_627114.1 or NP_631489.1

13. 2-oxopent-4-enoate hydratase, EC 4.2.1.80
   H2O + 2-Oxopent-4-enoate => 4-Hydroxy-2-oxopentanoate  (cytosol)
   Genes: NP_639630.1 or NP_639908.1

14. 4-hydroxy-2-oxopentanoate aldolase, EC 4.1.3.39
   4-Hydroxy-2-oxopentanoate => Acetaldehyde + Pyruvate  (cytosol)
   Genes: NP_639628.1 or NP_639910.1

15. Aldehyde dehydrogenase (acetaldehyde, NAD), EC 1.2.1.5
   Acetaldehyde + H2O + Nicotinamide adenine dinucleotide => Acetate + 2 H+ + Nicotinamide adenine dinucleotide - reduced  (cytosol)
   Genes: NP_625464.1 or NP_626138.1 or NP_627626.1 or NP_629065.1 or NP_629066.1 or NP_630526.1 or NP_630666.1

16. Aldehyde dehydrogenase (acetaldehyde, NADP), EC 1.2.1.5
   Acetaldehyde + H2O + Nicotinamide adenine dinucleotide phosphate => Acetate + 2 H+ + Nicotinamide adenine dinucleotide phosphate - reduced  (cytosol)
   Genes: NP_625464.1

17. 3-(3-hydroxy-phenyl)propionate hydroxylase, EC 1.14.13.127
   3-(3-hydroxy-phenyl)propionate + H+ + Nicotinamide adenine dinucleotide - reduced + O2 => 3-(2,3-Dihydroxyphenyl)propanoate + H2O + Nicotinamide adenine dinucleotide  (cytosol)
   Genes: NP_631667.1

18. 2,3-dihydroxypheylpropionate 1,2-dioxygenase, EC 1.13.11.16
   3-(2,3-Dihydroxyphenyl)propanoate + O2 => H+ + 2-Hydroxy-6-oxonona-2,4-diene-1,9-dioate  (cytosol)

19. 2-hydroxy-6-ketonona-2,4-dienedioic acid hydrolase, EC 3.7.1.14
   H2O + 2-Hydroxy-6-oxonona-2,4-diene-1,9-dioate => H+ + 2-Oxopent-4-enoate + Succinate  (cytosol)
   Genes: NP_627114.1 or NP_631489.1

20. 5-dehydro-D-gluconate reductase, EC 1.1.1.69
   5-Dehydro-D-gluconate + H+ + Nicotinamide adenine dinucleotide phosphate - reduced <=> D-Gluconate + Nicotinamide adenine dinucleotide phosphate  (cytosol)
   Genes: NP_625955.1

21. Gluconokinase, EC 2.7.1.12
   ATP + D-Gluconate => 6-Phospho-D-gluconate + ADP + H+  (cytosol)
   Genes: NP_625954.1

22. Arbutin 6-phosphate glucohydrolase, EC 3.2.1.86
   Arbutin 6-phosphate + H2O => D-Glucose 6-phosphate + Hydroquinone  (cytosol)
   Genes: NP_626770.1 or NP_626896.1 or NP_627028.1

23. Phosphoglucomutase, EC 5.4.2.5
   D-Glucose 1-phosphate <=> D-Glucose 6-phosphate  (cytosol)
   Genes: NP_625413.1 or NP_627543.1 or NP_631492.1

24. Alpha,alpha-trehalose-phosphate synthase (UDP-forming), EC 2.4.1.15
   D-Glucose 6-phosphate + UDPglucose => H+ + Alpha,alpha'-Trehalose 6-phosphate + UDP  (cytosol)
   Genes: NP_628462.1

25. Trehalose-6-phosphate hydrolase, EC 3.2.1.93
   H2O + Alpha,alpha'-Trehalose 6-phosphate => D-Glucose 6-phosphate + D-Glucose  (cytosol)
   Genes: NP_631389.1

26. Xylose isomerase, EC 5.3.1.5
   D-Glucose <=> D-Fructose  (cytosol)
   Genes: NP_625460.1

27. Hexokinase (D-fructose:ATP), EC 2.7.1.4
   ATP + D-Fructose => ADP + D-Fructose 6-phosphate + H+  (cytosol)
   Genes: NP_625334.1 or NP_626221.1

28. Mannose-6-phosphate isomerase, EC 5.3.1.8
   D-Mannose 6-phosphate <=> D-Fructose 6-phosphate  (cytosol)
   Genes: NP_624418.1 or NP_625671.1 or NP_627247.1

29. Trehalose-phosphatase, EC 3.1.3.12
   H2O + Alpha,alpha'-Trehalose 6-phosphate => Phosphate + Trehalose  (cytosol)
   Genes: NP_628460.1

30. Maltose trehalose isomerase, EC 5.4.99.16
   Trehalose <=> Maltose  (cytosol)
   Genes: NP_629579.1 or NP_631388.1

31. Amylomaltase (maltotriose), EC 2.4.1.25
   Maltose + Maltotriose => D-Glucose + Maltotetraose  (cytosol)
   Genes: NP_626885.1

32. Amylomaltase (maltotetraose), EC 2.4.1.25
   Maltose + Maltotetraose => D-Glucose + Maltopentaose  (cytosol)
   Genes: NP_626885.1

33. Amylomaltase (maltopentaose), EC 2.4.1.25
   Maltose + Maltopentaose => D-Glucose + Maltohexaose  (cytosol)
   Genes: NP_626885.1

34. Amylomaltase (maltohexaose), EC 2.4.1.25
   Maltose + Maltohexaose => D-Glucose + Maltoheptaose  (cytosol)
   Genes: NP_626885.1

35. Maltooligosyltrehalose synthase (maltopentaose)
   Maltopentaose => Maltotriosyltrehalose  (cytosol)

36. Maltooligosyltrehalose trehalohydrolase (maltotriosyltrehalose)
   H2O + Maltotriosyltrehalose => Maltotriose + Trehalose  (cytosol)

37. N-acetylmuramate 6-phosphate hydrolase, EC 4.2.1.126
   N-acetylmuramate 6-phosphate + H2O => N-Acetyl-D-glucosamine 6-phosphate + D-Lactate  (cytosol)
   Genes: NP_628479.1

38. N-acetylglucosamine-6-phosphate deacetylase, EC 3.5.1.25
   N-Acetyl-D-glucosamine 6-phosphate + H2O => Acetate + D-Glucosamine 6-phosphate  (cytosol)
   Genes: NP_628456.1

39. Glucosamine-6-phosphate deaminase, EC 3.5.99.6
   D-Glucosamine 6-phosphate + H2O => D-Fructose 6-phosphate + Ammonium  (cytosol)
   Genes: NP_629383.1 or NP_629972.1

40. Alcohol dehydrogenase (methanol), EC 1.1.1.244
   Methanol + Nicotinamide adenine dinucleotide <=> Formaldehyde + H+ + Nicotinamide adenine dinucleotide - reduced  (cytosol)
   Genes: NP_624701.1

41. Alcohol dehydrogenase (glycerol), EC 1.1.1.72
   D-Glyceraldehyde + H+ + Nicotinamide adenine dinucleotide - reduced <=> Glycerol + Nicotinamide adenine dinucleotide  (cytosol)
   Genes: NP_625979.1

42. Glycerol kinase, EC 2.7.1.30
   ATP + Glycerol => ADP + Glycerol 3-phosphate + H+  (cytosol)
   Genes: NP_624825.1 or NP_631069.1

43. Glycerol-3-phosphatase, EC 3.1.3.21
   Glycerol 3-phosphate + H2O => Glycerol + Phosphate  (cytosol)
   Genes: NP_625838.1

44. Aldehyde dehydrogenase (phenylacetaldehyde, NAD), EC 1.2.1.5
   H2O + Nicotinamide adenine dinucleotide + Phenylacetaldehyde <=> 2 H+ + Nicotinamide adenine dinucleotide - reduced + Phenylacetic acid  (cytosol)
   Genes: NP_625888.1 or NP_630526.1

45. Phenylacetate-CoA ligase, EC 6.2.1.30
   ATP + Coenzyme A + Phenylacetic acid => AMP + Phenylacetyl-CoA + Diphosphate  (cytosol)
   Genes: NP_631516.1

46. Ring 1,2-phenylacetyl-CoA epoxidase (NADPH)
   H+ + Nicotinamide adenine dinucleotide phosphate - reduced + O2 + Phenylacetyl-CoA => H2O + Nicotinamide adenine dinucleotide phosphate + Ring 1,2-epoxyphenylacetyl-CoA  (cytosol)
   Genes: NP_631518.1 and NP_631519.1 and NP_631520.1 and NP_631521.1 and NP_631522.1

47. Ring 1,2-epoxyphenylacetyl-CoA isomerase (oxepin-CoA forming)
   Ring 1,2-epoxyphenylacetyl-CoA <=> 2-oxepin-2(3H)-ylideneacetyl-CoA  (cytosol)
   Genes: NP_629292.1

48. Oxepin-CoA hydrolase/ 3-oxo-5,6-dehydrosuberyl-CoA semialdehyde dehydrogenase (NADP+)
   2-oxepin-2(3H)-ylideneacetyl-CoA + 2 H2O + Nicotinamide adenine dinucleotide phosphate => 3-oxo-5,6-dehydrosuberyl-CoA + 2 H+ + Nicotinamide adenine dinucleotide phosphate - reduced  (cytosol)

49. 3-oxo-5,6-dehydrosuberyl-CoA thiolase, EC 2.3.1.223
   3-oxo-5,6-dehydrosuberyl-CoA + Coenzyme A => 2,3-dehydroadipyl-CoA + Acetyl-CoA  (cytosol)
   Genes: (NP_629292.1 and NP_630774.1) or (NP_629292.1 and NP_631033.1)

50. 2,3-dehydroadipyl-CoA hydratase, EC 4.2.1.17
   2,3-dehydroadipyl-CoA + H2O <=> (3S)-3-Hydroxyadipyl-CoA  (cytosol)
   Genes: NP_624687.1 or NP_630137.1

51. 3-hydroxyadipyl-CoA dehydrogenase (NAD+), EC 1.1.1.35
   (3S)-3-Hydroxyadipyl-CoA + Nicotinamide adenine dinucleotide <=> H+ + Nicotinamide adenine dinucleotide - reduced + 3-Oxoadipyl-CoA  (cytosol)

52. Aldehyde dehydrogenase (propanal, NADP)
   H2O + Nicotinamide adenine dinucleotide phosphate + Propanal => 2 H+ + Nicotinamide adenine dinucleotide phosphate - reduced + Propionate (n-C3:0)  (cytosol)
   Genes: NP_625464.1

53. Acetate-CoA ligase (ADP-forming), EC 6.2.1.13
   ATP + Coenzyme A + Propionate (n-C3:0) => ADP + Phosphate + Propanoyl-CoA  (cytosol)
   Genes: NP_625676.1

54. 2-methylcitrate synthase, EC 2.3.3.5
   H2O + Oxaloacetate + Propanoyl-CoA => 2-Methylcitrate + Coenzyme A + H+  (cytosol)
   Genes: NP_629955.1

55. 2-methylcitrate dehydratase, EC 4.2.1.79
   2-Methylcitrate => Cis-2-Methylaconitate + H2O  (cytosol)

56. 2-methylisocitrate dehydratase, EC 4.2.1.99
   Cis-2-Methylaconitate + H2O <=> Methylisocitrate  (cytosol)
   Genes: NP_630044.1

57. Phosphate acetyltransferase, EC 2.3.1.8
   Phosphate + Propanoyl-CoA => Coenzyme A + Propanoyl phosphate  (cytosol)

58. Propionate kinase, EC 2.7.2.15
   ADP + Propanoyl phosphate <=> ATP + Propionate (n-C3:0)  (cytosol)
   Genes: NP_628460.1 or NP_629563.1

59. Aldehyde dehydrogenase (butanal, NAD)
   Butanal + H2O + Nicotinamide adenine dinucleotide => Butyrate (n-C4:0) + 2 H+ + Nicotinamide adenine dinucleotide - reduced  (cytosol)
   Genes: NP_627626.1 or NP_629066.1

60. Butyraldehyde:ferredoxin oxidoreductase
   Butanal + H2O + Ferredoxin (oxidized form 4:2) <=> Butyrate (n-C4:0) + 3 H+ + Ferredoxin (reduced form 4:2)  (cytosol)

61. 3-methyl-2-oxopentanoate dehydrogenase (ferredoxin)
   (S)-3-Methyl-2-oxopentanoate + Coenzyme A + Ferredoxin (oxidized form 4:2) <=> CO2 + H+ + 2-Methylbutanoyl-CoA + Ferredoxin (reduced form 4:2)  (cytosol)

62. Allantoate amidohydrolase, EC 3.5.3.9
   Allantoate + 2 H+ + 2 H2O => CO2 + 2 Ammonium + (-)-Ureidoglycolate  (cytosol)
   Genes: NP_627292.1

63. Arginine deiminase, EC 3.5.3.6
   L-Arginine + H2O => L-Citrulline + Ammonium  (cytosol)
   Genes: NP_624925.1 or NP_625511.1 or NP_630091.1

64. L-ascorbate 6-phosphate lactonase, EC 3.1.1.-
   L-ascorbate-6-phosphate + H2O => 3-keto-L-gulonate-6-phosphate + H+  (cytosol)
   Genes: NP_630604.1

65. 3-keto-L-gulonate 6-phosphate decarboxylase, EC 4.1.1.85
   3-keto-L-gulonate-6-phosphate + H+ => CO2 + L-Xylulose 5-phosphate  (cytosol)

66. L-xylulose 5-phosphate 3-epimerase, EC 5.1.3.22
   L-Xylulose 5-phosphate => L-Ribulose 5-phosphate  (cytosol)
   Genes: NP_630655.1

67. L-ribulose-phosphate 4-epimerase, EC 5.1.3.4
   L-Ribulose 5-phosphate <=> D-Xylulose 5-phosphate  (cytosol)
   Genes: NP_628945.1

68. 6-phospho-beta-glucosidase
   H2O + 6pgg c => D-Glucose 6-phosphate + D-Glucose  (cytosol)
   Genes: NP_626770.1 or NP_626896.1

69. 3,5-cyclic-nucleotide phosphodiesterase
   H2O + Cyclic diguanosine monophosphate => H+ + 5-Phosphoguanylyl(3->5)guanosine  (cytosol)
   Genes: NP_625226.1 or NP_627031.1 or NP_627046.1 or NP_628132.1 or NP_629365.1 or NP_629874.1

70. Cytidine hydrolase, EC 3.2.2.8
   Cytidine + H2O => Cytosine + D-Ribose  (cytosol)
   Genes: NP_627969.1

71. Ribokinase, EC 2.7.1.15
   ATP + D-Ribose => ADP + H+ + Alpha-D-Ribose 5-phosphate  (cytosol)
   Genes: NP_626979.1

72. Diacetylchitobiose-6-phosphate hydrolase
   Diacetylchitobiose-6-phosphate + H2O => N-Acetyl-D-glucosamine + N-Acetyl-D-glucosamine 6-phosphate  (cytosol)

73. 2-dehydro-3-deoxygluconokinase, EC 2.7.1.45
   2-Dehydro-3-deoxy-D-gluconate + ATP => 2-Dehydro-3-deoxy-D-gluconate 6-phosphate + ADP + H+  (cytosol)
   Genes: NP_627695.1

74. Deoxyribokinase, EC 2.7.1.15
   ATP + Deoxyribose => 2-Deoxy-D-ribose 5-phosphate + ADP + H+  (cytosol)
   Genes: NP_626979.1

75. Deoxyribose-phosphate aldolase, EC 4.1.2.4
   2-Deoxy-D-ribose 5-phosphate => Acetaldehyde + Glyceraldehyde 3-phosphate  (cytosol)
   Genes: NP_629067.1

76. D(-)-tartrate dehydratase, EC 4.2.1.81
   D-tartrate => H2O + Oxaloacetate  (cytosol)
   Genes: NP_629196.1

77. Formyl-CoA Transferase, EC 2.8.3.16
   Formyl-CoA + Oxalate <=> Formate + Oxalyl-CoA  (cytosol)
   Genes: NP_630662.1

78. Fructose-1-phosphate kinase, EC 2.7.1.56
   ATP + D-Fructose 1-phosphate => ADP + D-Fructose 1,6-bisphosphate + H+  (cytosol)
   Genes: NP_627411.1 or NP_628455.1

79. Galactonate dehydratase, EC 4.2.1.6
   D-Galactonate => 2-Dehydro-3-deoxy-D-galactonate + H2O  (cytosol)
   Genes: NP_627678.1

80. 2-dehydro-3-deoxygalactonokinase, EC 2.7.1.58
   2-Dehydro-3-deoxy-D-galactonate + ATP => 2-Dehydro-3-deoxy-D-galactonate 6-phosphate + ADP + H+  (cytosol)

81. A-galactosidase (melibiose), EC 3.2.1.22
   H2O + Melibiose => D-Galactose + D-Glucose  (cytosol)
   Genes: NP_624603.1 or NP_624855.1

82. Galactokinase, EC 2.7.1.6
   ATP + D-Galactose <=> ADP + Alpha-D-Galactose 1-phosphate + H+  (cytosol)
   Genes: NP_627353.1

83. Glucarate dehydratase, EC 4.2.1.40
   D-Glucarate => 5-Dehydro-4-deoxy-D-glucarate + H2O  (cytosol)
   Genes: NP_626780.1 or NP_631613.1

84. 5-dehydro-4-deoxyglucarate aldolase, EC 4.1.2.20
   5-Dehydro-4-deoxy-D-glucarate => 2-Hydroxy-3-oxopropanoate + Pyruvate  (cytosol)

85. Hydroxypyruvate isomerase, EC 5.3.1.22
   Hydroxypyruvate <=> 2-Hydroxy-3-oxopropanoate  (cytosol)
   Genes: NP_630309.1

86. Tartronate semialdehyde reductase, EC 1.1.1.60
   2-Hydroxy-3-oxopropanoate + H+ + Nicotinamide adenine dinucleotide - reduced <=> (R)-Glycerate + Nicotinamide adenine dinucleotide  (cytosol)
   Genes: NP_630308.1

87. Galactitol-1-phosphate dehydrogenase, EC 1.1.1.251, 1.1.1.
   Galactitol 1-phosphate + Nicotinamide adenine dinucleotide <=> H+ + Nicotinamide adenine dinucleotide - reduced + D-Tagatose 6-phosphate  (cytosol)
   Genes: NP_624515.1 or NP_626167.1

88. Phosphofructokinase, EC 2.7.1.56
   ATP + D-Tagatose 6-phosphate => ADP + H+ + D-Tagatose 1,6-biphosphate  (cytosol)
   Genes: NP_628455.1 or (NP_629971.1 and NP_629975.1)

89. Hydroxypyruvate reductase (NADH), EC 1.1.1.81
   H+ + Hydroxypyruvate + Nicotinamide adenine dinucleotide - reduced => (R)-Glycerate + Nicotinamide adenine dinucleotide  (cytosol)
   Genes: NP_626375.1 or NP_626930.1 or NP_627681.1

90. L-idonate 5-dehydrogenase, EC 1.1.1.366
   5-Dehydro-D-gluconate + H+ + Nicotinamide adenine dinucleotide - reduced <=> L-Idonate + Nicotinamide adenine dinucleotide  (cytosol)
   Genes: NP_625956.1

91. L-indonate 5-dehydrogenase (NADP), EC 1.1.1.264
   5-Dehydro-D-gluconate + H+ + Nicotinamide adenine dinucleotide phosphate - reduced => L-Idonate + Nicotinamide adenine dinucleotide phosphate  (cytosol)
   Genes: NP_625956.1

92. Ketoinositol reductase
   Myo-Inositol + Nicotinamide adenine dinucleotide phosphate <=> H+ + Nicotinamide adenine dinucleotide phosphate - reduced + 2-Inosose  (cytosol)
   Genes: NP_625344.1 or NP_631049.1

93. B-galactosidase, EC 3.2.1.23
   H2O + Lactose => D-Galactose + D-Glucose  (cytosol)
   Genes: NP_625356.1 or NP_627682.1 or NP_629813.1 or NP_629817.1 or NP_630542.1

94. B-galactosidase, EC 3.2.1.23
   H2O + Lactose => D-Galactose + D-Glucose  (periplasm)
   Genes: NP_626989.1 or NP_629813.1

95. Methylmalonyl-CoA mutase
   Succinyl-CoA => (S)-Methylmalonyl-CoA  (cytosol)
   Genes: NP_630555.1

96. Methylmalonyl-CoA epimerase, EC 5.1.99.1
   (R)-Methylmalonyl-CoA <=> (S)-Methylmalonyl-CoA  (cytosol)
   Genes: NP_629537.1 or NP_630803.1

97. Methylmalonyl-CoA mutase, EC 5.4.99.2
   Succinyl-CoA => (R)-Methylmalonyl-CoA  (cytosol)
   Genes: NP_630555.1 or (NP_628957.1 and NP_630903.1)

98. Phosphoglycolate phosphatase, EC 3.1.3.18
   2-Phosphoglycolate + H2O => Glycolate + Phosphate  (cytosol)
   Genes: NP_628366.1 or NP_630418.1 or NP_733515.1

99. Glycolate oxidase
   Glycolate + Ubiquinone-8 => Glyoxylate + Ubiquinol-8  (cytosol)
   Genes: NP_627151.1

100. Glycolate oxidase
   Glycolate + Menaquinone 8 => Glyoxylate + Menaquinol 8  (cytosol)
   Genes: NP_627151.1

101. Glycolate oxidase
   2-Demethylmenaquinone 8 + Glycolate => 2-Demethylmenaquinol 8 + Glyoxylate  (cytosol)
   Genes: NP_627151.1

102. Phosphomannomutase, EC 5.4.2.8
   D-Mannose 1-phosphate <=> D-Mannose 6-phosphate  (cytosol)
   Genes: NP_625671.1 or NP_627250.1 or NP_628894.1 or NP_629069.1

103. Mannose 6-phosphate phosphatase
   H2O + D-Mannose 6-phosphate => D-Mannose + Phosphate  (cytosol)
   Genes: NP_626059.1

104. Hexokinase (D-mannose:ATP), EC 2.7.1.7
   ATP + D-Mannose => ADP + H+ + D-Mannose 6-phosphate  (cytosol)
   Genes: NP_625334.1

105. L-rhamnose isomerase, EC 5.3.1.14
   L-Rhamnose <=> L-Rhamnulose  (cytosol)
   Genes: NP_625112.1

106. Rhamnulokinase, EC 2.7.1.5
   ATP + L-Rhamnulose => ADP + H+ + L-Rhamnulose 1-phosphate  (cytosol)
   Genes: NP_625114.1

107. Taurine dioxygenase, EC 1.14.11.17
   2-Oxoglutarate + O2 + Taurine => Aminoacetaldehyde + CO2 + H+ + Sulfite + Succinate  (cytosol)
   Genes: NP_631553.1

108. UDPglucose 4-epimerase, EC 5.1.3.2
   UDPglucose <=> UDPgalactose  (cytosol)
   Genes: NP_624717.1 or NP_625093.1 or NP_627354.1 or NP_627536.1 or NP_627930.1 or NP_629324.1

109. Uridine hydrolase, EC 3.2.2.3
   H2O + Uridine => D-Ribose + Uracil  (cytosol)
   Genes: NP_627969.1

110. Xylose isomerase, EC 5.3.1.5
   D-Xylose <=> D-Xylulose  (cytosol)
   Genes: NP_625460.1

111. Xylulokinase, EC 2.7.1.17
   ATP + D-Xylulose => ADP + H+ + D-Xylulose 5-phosphate  (cytosol)
   Genes: NP_733525.1

Genes: NP_628239.1, NP_626037.1, NP_631667.1, NP_625955.1, NP_626770.1, NP_626896.1, NP_627028.1, NP_625676.1, NP_628479.1, NP_628456.1, NP_624701.1, NP_625979.1, NP_625888.1, NP_630526.1, NP_625464.1, NP_626138.1, NP_627626.1, NP_629065.1, NP_629066.1, NP_630666.1, NP_627292.1, NP_626885.1, NP_624925.1, NP_625511.1, NP_630091.1, NP_630604.1, NP_625226.1, NP_627031.1, NP_627046.1, NP_628132.1, NP_629365.1, NP_629874.1, NP_627969.1, NP_627695.1, NP_624687.1, NP_630137.1, NP_626979.1, NP_629067.1, NP_629196.1, NP_630662.1, NP_627411.1, NP_628455.1, NP_639735.1, NP_625838.1, NP_629383.1, NP_629972.1, NP_627678.1, NP_627353.1, NP_624603.1, NP_624855.1, NP_626780.1, NP_631613.1, NP_624515.1, NP_626167.1, NP_627151.1, NP_624825.1, NP_631069.1, NP_625954.1, NP_625334.1, NP_626221.1, NP_627114.1, NP_631489.1, NP_639628.1, NP_639910.1, NP_630309.1, NP_626375.1, NP_626930.1, NP_627681.1, NP_625956.1, NP_625344.1, NP_631049.1, NP_625356.1, NP_627682.1, NP_629813.1, NP_629817.1, NP_630542.1, NP_626989.1, NP_627689.1, NP_624418.1, NP_625671.1, NP_627247.1, NP_630248.1, NP_733649.1, NP_629955.1, NP_630044.1, NP_629537.1, NP_630803.1, NP_630555.1, NP_628957.1, NP_630903.1, NP_626059.1, NP_629579.1, NP_631388.1, NP_639630.1, NP_639908.1, NP_629292.1, NP_630774.1, NP_631033.1, NP_631518.1, NP_631519.1, NP_631520.1, NP_631521.1, NP_631522.1, NP_631516.1, NP_629971.1, NP_629975.1, NP_628366.1, NP_630418.1, NP_733515.1, NP_625413.1, NP_627543.1, NP_631492.1, NP_627250.1, NP_628894.1, NP_629069.1, NP_628460.1, NP_629563.1, NP_628945.1, NP_625112.1, NP_625114.1, NP_631553.1, NP_631389.1, NP_628462.1, NP_630308.1, NP_624717.1, NP_625093.1, NP_627354.1, NP_627536.1, NP_627930.1, NP_629324.1, NP_630655.1, NP_625460.1, NP_733525.1

Subsystem: Alternate Carbon Metabolism